Siroheme biosynthesis in Komagataeibacter europaeus

Class: Porphyrin-containing compound metabolism. Proteins placed by automatic annotation (unreviewed entries).

Sub-pathway: sirohydrochlorin from precorrin-2
Step 1 of 1: precorrin-2 dehydrogenase (EC 1.3.1.76). Genes: cysG (KOEU_22930, A0A0M0EG33)
  precorrin-2 + NAD(+) = sirohydrochlorin + NADH + 2 H(+) [RHEA:15613]
